1,6-Anhydro-N-acetylmuramic Acid Recycling (SMP0479379, PW501354)

Organism: Morganella morganii subsp. morganii KT
Category: Metabolite Pathway / Metabolic
Propagated by homology from SMP0002076

Summary
Most bacteria, including Escherichia coli, are composed of murein which protects and stabilizes the cell wall. Over half of the murein is broken down by Escherichia coli and recycled for the next generation. The main muropeptide is GlcNAc-anhydro-N-acetylmuramic acid (anhMurNAc)-l-Ala-γ-d-Glu-meso-Dap-d-Ala which enters the cytoplasm by AmpG protein. The peptide is then released from the muropeptide. 1,6-Anhydro-N-acetylmuramic acid (anhMurNAc) is recycled by its conversion to N-acetylglucosamine-phosphate (GlcNAc-P). The sugar is phosphorylated by anhydro-N-acetylmuramic acid kinase (AnmK) to produce MurNAc-P. Etherase cleaves MurNAc-P to produce N-acetyl-D-glucosamine 6-phosphate. The product can undergo further degradation or be recycled into peptidoglycan monomers. The pathway's final product is a peptidoglycan biosynthesis precursor, UDP-N-acetyl-α-D-muramate. The enzyme muropeptide ligase (mpl), attaches the recovered Ala-Glu-DAP tripeptide to the precursor UDP-N-acetyl-α-D-muramate to return to the peptide to the peptidoglycan biosynthetic pathway to synthesize the cell wall.

Reactions among these elements
1. N-Acetylmuramate 6-phosphate + Water <=> N-Acetyl-D-Glucosamine 6-Phosphate + D-Lactic acid; catalyst: N-acetylmuramic acid 6-phosphate etherase
2. N-Acetyl-D-Glucosamine 6-Phosphate + Water => D-glucosamine 6-phosphate + Acetic acid; catalyst: N-acetylglucosamine-6-phosphate deacetylase

Proteins
Beta-hexosaminidase; N-acetylmuramoyl-L-alanine amidase; Aminotransferase; N-acetylmuramic acid 6-phosphate etherase; N-acetylglucosamine-6-phosphate deacetylase; Phosphoglucomutase; 1,6-anhydro-N-acetylmuramyl-L-alanine amidase AmpD

Genes in the diagram
lpxD, nagZ, MU9_2529, MU9_1551, murQ, MU9_3147, MU9_1375

Compounds and other labels in the diagram
1,6-anhydro-N-acetyl-β-muramate; Acetic acid; Acetyl-CoA; Adenosine diphosphate; Adenosine triphosphate; Coenzyme A; D-glucosamine 6-phosphate; D-Lactic acid; diphosphate; GlcNAc-1,6-anhMurNAc-L-Ala-?-D-Glu-DAP-D-Ala; Glucosamine-1P; Hydrogen Ion; L-Ala-γ-D-Glu-DAP-D-Ala; Lipopolysaccharide; N-Acetyl-D-glucosamine; N-Acetyl-D-Glucosamine 6-Phosphate; N-Acetyl-glucosamine 1-phosphate; N-acetyl-β-D-glucosamine(anhydrous)-N-acetylmuramate; N-Acetylmuramate 6-phosphate; Phosphate; Protein; udp-3-o-(3-hydroxymyristoyl)glucosamine; Uridine diphosphate-N-acetylglucosamine; Uridine triphosphate; Water